Predicted complex RBMS1-SZRD1-UPF1
Organism: Homo sapiens
Complex Portal accession: CPX-16572

Components:
RBMS1 (RNA-binding motif, single-stranded-interacting protein 1, UniProt P29558)
SZRD1 (SUZ RNA-binding domain-containing, UniProt Q7Z422)
UPF1 (Regulator of nonsense transcripts 1, UniProt Q92900)

hu.MAP: huMAP3_01658.1
Evidence: machine learning method evidence used in automatic assertion (ECO:0008004)